Phospholipid metabolism in Embleya scabrispora

Class: Lipid metabolism. Proteins placed by automatic annotation (unreviewed entries).

Other members. Genes: B4N89_21535 (A0A1T3P257), B4N89_28650 (A0A1T3P8H0)
